MapMan bin: RNA processing > RNA 3'-end processing > mRNA polyadenylation > Cleavage Factor II (CF-IIm) complex > component Clp1
Species: Dioscorea dumetorum
Database: MapMan bin assignment (PLAZA 5.0)
Identifier: 16.3.1.5.1
Parent bin: RNA processing > RNA 3'-end processing > mRNA polyadenylation > Cleavage Factor II (CF-IIm) complex

Genes assigned to this bin (3):
- DDU215G0017
- DDU234G0006
- DDU314G0147
